Pathway: Ubiquinone and other terpenoid-quinone biosynthesis - Aspergillus oryzae
KEGG pathway aor00130
Organism: Aspergillus oryzae (Eukaryotes > Fungi > Ascomycetes > Eurotiomycetes)
Genes are placed on KEGG's reference pathway by orthology. The organism may not use every step.
Class: Metabolism > Metabolism of cofactors and vitamins

Ubiquinone (UQ), also called coenzyme Q, and plastoquinone (PQ) are electron carriers in oxidative phosphorylation and photosynthesis, respectively. The quinoid nucleus of ubiquinone is derived from the shikimate pathway; 4-hydroxybenzoate is directly formed from chorismate in bacteria, while it can be formed from either chorismate or tyrosine in yeast. The following biosynthesis of terpenoid moiety involves reactions of prenylation, decarboxylation, and three hydroxylations alternating with three methylations. The order of these reactions are somewhat different between bacteria and yeast. Phylloquinone (vitamin K1), menaquinone (vitamin K2), and tocopherol (vitamin E) are fat-soluble vitamins. Phylloquinone is a compound present in all photosynthetic plants serving as a cofactor for photosystem I-mediated electron transport. Menaquinone is an obligatory component of the electron-transfer pathway in bacteria.

## Ubiquinone biosynthesis, eukaryotes, 4-hydroxybenzoate + polyprenyl-PP => ubiquinone (module M00128, complete in this genome)
1) 4-Hydroxybenzoate + all-trans-Polyprenyl diphosphate => 4-Hydroxy-3-polyprenylbenzoate. all-trans-Polyprenyl diphosphate + 4-Hydroxybenzoate <=> 4-Hydroxy-3-polyprenylbenzoate + Diphosphate (R05000, EC 2.5.1.39). Catalysed by 4-hydroxybenzoate polyprenyltransferase: unnamed protein product (AO090023001001).
2) 4-Hydroxy-3-polyprenylbenzoate => 3,4-Dihydroxy-5-polyprenylbenzoate. 4-Hydroxy-3-polyprenylbenzoate + 2 Reduced [2Fe-2S] ferredoxin + Oxygen + 2 H+ <=> 3,4-Dihydroxy-5-polyprenylbenzoate + 2 Oxidized [2Fe-2S] ferredoxin + H2O (R08770, EC 1.14.15.45). Catalysed by 4-hydroxy-3-polyprenylbenzoate 5-hydroxylase / 2-methoxy-6-polyprenylphenol 4-hydroxylase: unnamed protein product (AO090009000294).
3) 3,4-Dihydroxy-5-polyprenylbenzoate => 3-Methoxy-4-hydroxy-5-polyprenylbenzoate. 3,4-Dihydroxy-5-polyprenylbenzoate + S-Adenosyl-L-methionine <=> 3-Methoxy-4-hydroxy-5-polyprenylbenzoate + S-Adenosyl-L-homocysteine (R08771, EC 2.1.1.114). Catalysed by polyprenyldihydroxybenzoate methyltransferase / 3-demethylubiquinol 3-O-methyltransferase: unnamed protein product (AO090003001180).
4) 3-Methoxy-4-hydroxy-5-polyprenylbenzoate => 2-Polyprenyl-6-methoxyphenol. 3-Methoxy-4-hydroxy-5-polyprenylbenzoate <=> 2-Polyprenyl-6-methoxyphenol + CO2 (R08772, EC 4.1.1.130). Catalysed by 4-hydroxy-3-methoxy-5-polyprenylbenzoate decarboxylase: unnamed protein product (AO090020000109).
5) 2-Polyprenyl-6-methoxyphenol => 2-Methoxy-6-all-trans-polyprenyl-1,4-benzoquinol. 2-Polyprenyl-6-methoxyphenol + 2 Reduced [2Fe-2S] ferredoxin + Oxygen + 2 H+ <=> 2-Methoxy-6-all-trans-polyprenyl-1,4-benzoquinol + 2 Oxidized [2Fe-2S] ferredoxin + H2O (R13426, EC 1.14.15.46). Catalysed by 4-hydroxy-3-polyprenylbenzoate 5-hydroxylase / 2-methoxy-6-polyprenylphenol 4-hydroxylase: unnamed protein product.
6) 2-Methoxy-6-all-trans-polyprenyl-1,4-benzoquinol => 5-Methoxy-2-methyl-3-(all-trans-polyprenyl)benzene-1,4-diol. S-Adenosyl-L-methionine + 2-Methoxy-6-all-trans-polyprenyl-1,4-benzoquinol <=> S-Adenosyl-L-homocysteine + 5-Methoxy-2-methyl-3-(all-trans-polyprenyl)benzene-1,4-diol (R09737, EC 2.1.1.201). Catalysed by 2-methoxy-6-polyprenyl-1,4-benzoquinol methylase: unnamed protein product (AO090001000559).
7) 5-Methoxy-2-methyl-3-(all-trans-polyprenyl)benzene-1,4-diol <=> 2-Polyprenyl-3-methyl-6-methoxy-1,4-benzoquinone. Reaction R13456. No gene is listed for this step.
8) 2-Polyprenyl-3-methyl-6-methoxy-1,4-benzoquinone => 2-Polyprenyl-3-methyl-5-hydroxy-6-methoxy-1,4-benzoquinone. 2-Polyprenyl-3-methyl-6-methoxy-1,4-benzoquinone + NADH + Oxygen <=> 2-Polyprenyl-3-methyl-5-hydroxy-6-methoxy-1,4-benzoquinone + NAD+ + H2O (R13408, EC 1.14.13.253). Catalysed by 3-demethoxyubiquinone 3-hydroxylase (NADH): unnamed protein product (AO090011000456).
9) 2-Polyprenyl-3-methyl-5-hydroxy-6-methoxy-1,4-benzoquinone <=> Ubiquinone. 2-Polyprenyl-3-methyl-5-hydroxy-6-methoxy-1,4-benzoquinone + S-Adenosyl-L-methionine <=> Ubiquinone + S-Adenosyl-L-homocysteine (R08781, EC 2.1.1.64). Catalysed by polyprenyldihydroxybenzoate methyltransferase / 3-demethylubiquinol 3-O-methyltransferase: unnamed protein product.

## Further reactions
4-Hydroxy-3-polyprenylbenzoate => 2-Polyprenylphenol. 2-Polyprenylphenol + CO2 <=> 4-Hydroxy-3-polyprenylbenzoate (R04985, EC 4.1.1.98). Catalysed by flavin prenyltransferase: unnamed protein product (AO090001000094), unnamed protein product (AO090003000423).
Phylloquinone => Phylloquinol. Phylloquinone + NADH + H+ <=> Phylloquinol + NAD+ (R03816, EC 1.6.5.2). Catalysed by NAD(P)H dehydrogenase (quinone): unnamed protein product (AO090005000812).
Menaquinone => Menaquinol. Menaquinone + H+ + NADH <=> Menaquinol + NAD+ (R02964, EC 1.6.5.2). Catalysed by NAD(P)H dehydrogenase (quinone): unnamed protein product.
L-Tyrosine => 3-(4-Hydroxyphenyl)pyruvate. L-Tyrosine + 2-Oxoglutarate <=> 3-(4-Hydroxyphenyl)pyruvate + L-Glutamate (R00734, EC 2.6.1.5, 2.6.1.57). Catalysed by aromatic amino acid aminotransferase I / 2-aminoadipate transaminase: unnamed protein product (AO090020000444), unnamed protein product (AO090026000245).
3-(4-Hydroxyphenyl)pyruvate => Homogentisate. 3-(4-Hydroxyphenyl)pyruvate + Oxygen <=> Homogentisate + CO2 (R02521, EC 1.13.11.27). Catalysed by 4-hydroxyphenylpyruvate dioxygenase: unnamed protein product (AO090003000208).
4-Coumarate => p-Coumaroyl-CoA. ATP + 4-Coumarate + CoA <=> AMP + Diphosphate + p-Coumaroyl-CoA (R01616, EC 6.2.1.12). Catalysed by 4-coumarate--CoA ligase: unnamed protein product (AO090012000354), unnamed protein product (AO090012000579), unnamed protein product (AO090102000033), unnamed protein product (AO090103000296).
2-Hexaprenyl-3-methyl-5-hydroxy-6-methoxy-1,4-benzoquinone => Ubiquinone. 2-Hexaprenyl-3-methyl-5-hydroxy-6-methoxy-1,4-benzoquinone + S-Adenosyl-L-methionine <=> Ubiquinone-6 + S-Adenosyl-L-homocysteine (R02175, EC 2.1.1.64). Catalysed by polyprenyldihydroxybenzoate methyltransferase / 3-demethylubiquinol 3-O-methyltransferase: unnamed protein product.
S-Adenosyl-L-methionine + 3-Demethylubiquinone-9 <=> S-Adenosyl-L-homocysteine + Ubiquinone-9 (R07235, EC 2.1.1.64). Catalysed by polyprenyldihydroxybenzoate methyltransferase / 3-demethylubiquinol 3-O-methyltransferase: unnamed protein product.
2-Polyprenyl-6-methoxyphenol + Oxygen <=> 2-Polyprenyl-6-methoxy-1,4-benzoquinone + H2O (R08773, EC 1.14.13.-). Catalysed by 4-hydroxy-3-polyprenylbenzoate 5-hydroxylase / 2-methoxy-6-polyprenylphenol 4-hydroxylase: unnamed protein product.
2-Polyprenyl-6-methoxy-1,4-benzoquinone + S-Adenosyl-L-methionine <=> 2-Polyprenyl-3-methyl-6-methoxy-1,4-benzoquinone + S-Adenosyl-L-homocysteine (R08774). Catalysed by 2-methoxy-6-polyprenyl-1,4-benzoquinol methylase: unnamed protein product.

## Compounds on the reference map, across all species
L-Tyrosine; 4-Hydroxybenzoate; p-Coumaroyl-CoA; Chorismate; Geranyl diphosphate; Geranylgeranyl diphosphate; Ubiquinol; Ubiquinone; trans-Cinnamate; Homogentisate; 4-Coumarate; Menaquinone; Isochorismate; 3-(4-Hydroxyphenyl)pyruvate; Phylloquinone; alpha-Tocopherol; gamma-Tocopherol; 2-Succinylbenzoate; 4-Hydroxybenzoyl-CoA; 2-Succinylbenzoyl-CoA; Phylloquinol; 1,4-Dihydroxy-2-naphthoate; (R)-3-(4-Hydroxyphenyl)lactate; 4-(beta-D-Glucosyloxy)benzoate; all-trans-Nonaprenyl diphosphate; Phytyl diphosphate; 2-Polyprenylphenol; (1R,6R)-6-Hydroxy-2-succinylcyclohexa-2,4-diene-1-carboxylate; Menaquinol; all-trans-Polyprenyl diphosphate; 4-Hydroxy-3-polyprenylbenzoate; Vitamin K1 epoxide; Spirodilactone; Geranylhydroquinone; 2-Phytyl-1,4-naphthoquinone; delta-Tocopherol; beta-Tocopherol; alpha-Tocotrienol; beta-Tocotrienol; gamma-Tocotrienol; delta-Tocotrienol; 1,4-Dihydroxy-2-naphthoyl-CoA; 2-Methyl-6-phytylquinol; 2,3-Dimethyl-5-phytylquinol; 2-Succinyl-5-enolpyruvyl-6-hydroxy-3-cyclohexene-1-carboxylate; Plastoquinol-9; Futalosine; Dehypoxanthine futalosine; Cyclic dehypoxanthine futalosine; 1,4-Dihydroxy-6-naphthoate; Shikonin; 2-Polyprenyl-6-hydroxyphenol; 2-Polyprenyl-6-methoxyphenol; 3,4-Dihydroxy-5-polyprenylbenzoate; 3-Methoxy-4-hydroxy-5-polyprenylbenzoate; 2-Polyprenyl-3-methyl-6-methoxy-1,4-benzoquinone; 2-Polyprenyl-3-methyl-5-hydroxy-6-methoxy-1,4-benzoquinone; 2-Methyl-6-solanyl-1,4-benzoquinol; Geranyl-hydroxybenzoate; 3''-Hydroxy-geranylhydroquinone; Deoxyshikonin; Dihydroechinofuran; Dihydroshikonofuran; Demethylmenaquinol; 2-Methoxy-6-all-trans-polyprenyl-1,4-benzoquinol; 5-Methoxy-2-methyl-3-(all-trans-polyprenyl)benzene-1,4-diol; 2,3-Epoxymenaquinone; 6-Geranylgeranyl-2-methylbenzene-1,4-diol; 6-Geranylgeranyl-2,3-dimethylbenzene-1,4-diol; 3-[(1-Carboxyvinyl)oxy]benzoate; 6-Amino-6-deoxyfutalosine; Demethylphylloquinol; 3-Demethylubiquinol; 2-Carboxy-1,4-naphthoquinone

## Modules complete in this genome
Ubiquinone biosynthesis, eukaryotes, 4-hydroxybenzoate + polyprenyl-PP => ubiquinone (M00128)

## Related pathways
Oxidative phosphorylation; Phenylalanine, tyrosine and tryptophan biosynthesis; Terpenoid backbone biosynthesis
